Organism: Calamus simplicifolius
Source: MapMan bin assignment (PLAZA 5.0)

Genes assigned to this bin (6):
CALSI_Maker00038774, CALSI_Maker00045508, CALSI_Maker00030649, CALSI_Maker00002025, CALSI_Maker00024469, CALSI_Maker00025936

MapMan bin: Protein modification > phosphorylation > protein serine/threonine phosphatase superfamily > PPM/PP2C Mn/Mg-dependent phosphatase families > clade A phosphatase
Identifier: 18.4.25.2.1
Parent bin: Protein modification > phosphorylation > protein serine/threonine phosphatase superfamily > PPM/PP2C Mn/Mg-dependent phosphatase families
